Carbohydrate-active enzymes of one genome, by CAZy family (locus or protein name [GenBank protein]).
Glycoside Hydrolases (GH) in 49 proteins; GlycosylTransferases (GT) in 43 proteins; Polysaccharide Lyases (PL) in 7 proteins; Carbohydrate Esterases (CE) in 4 proteins; Carbohydrate-Binding Modules (CBM) in 10 proteins

GH1
  QJR53_07020 [WWU88202.1]
  QJR53_11910 [WWU85018.1]
  QJR53_07675 [WWU88323.1]
  QJR53_06785 [WWU88162.1]
  QJR53_05365 [WWU87906.1]
  QJR53_06675 (AscB) [WWU88141.1]
  QJR53_00680 [WWU87037.1]
GH3
  QJR53_09290 (NagZ) [WWU88627.1]
  QJR53_02755 [WWU87423.1]
GH4
  QJR53_01420 [WWU87178.1]
  QJR53_16950 [WWU85931.1]
GH5+CBM35
  QJR53_00675 [WWU89228.1]
GH8
  QJR53_00845 (BcsZ) [WWU87065.1]
GH13
  QJR53_13420 (AmyA) [WWU85293.1]
  QJR53_02330 (TreC) [WWU87342.1]
  QJR53_00270 [WWU86965.1]
GH20
  QJR53_15885 [WWU85737.1]
GH23
  QJR53_04070 (MltC) [WWU87668.1]
  QJR53_12715 [WWU85160.1]
  QJR53_19170 (SltY) [WWU86329.1]
  QJR53_05760 (MltF) [WWU87981.1]
GH23+CBM50+CBM50
  QJR53_05120 (MltD) [WWU89032.1]
GH24
  QJR53_07780 [WWU88344.1]
  QJR53_10345 [WWU88820.1]
  QJR53_12535 [WWU85128.1]
  QJR53_09460 [WWU88659.1]
  QJR53_17265 [WWU85991.1]
  QJR53_02890 [WWU87449.1]
GH28
  QJR53_21720 [WWU86765.1]
GH31
  QJR53_04455 [WWU87739.1]
GH32
  QJR53_19350 [WWU86360.1]
  QJR53_09425 [WWU88652.1]
GH73
  QJR53_13740 (FlgJ) [WWU85349.1]
GH77
  QJR53_01230 (MalQ) [WWU87140.1]
GH102
  QJR53_04725 (MltA) [WWU87789.1]
GH103
  QJR53_10730 [WWU88892.1]
  QJR53_06705 (MltB) [WWU88147.1]
GH104
  QJR53_10210 [WWU88795.1]
GH108
  QJR53_03815 [WWU87621.1]
  QJR53_09960 [WWU88751.1]
GH171
  QJR53_02765 [WWU87425.1]
GH186
  QJR53_09060 [WWU89073.1]
GHnc
  QJR53_09235 (MltG) [WWU88616.1]
GT2
  QJR53_09065 (MdoH) [WWU88583.1]
  QJR53_16410 [WWU85830.1]
  QJR53_01515 [WWU87195.1]
  QJR53_05055 [WWU87849.1]
  QJR53_19100 [WWU86316.1]
  QJR53_16415 [WWU85831.1]
  QJR53_12380 (ArnC) [WWU85103.1]
  QJR53_13200 (PgaC) [WWU85254.1]
GT2+GT4
  QJR53_19090 [WWU86314.1]
GT4
  QJR53_19070 [WWU86310.1]
  QJR53_16405 [WWU85829.1]
  QJR53_16385 [WWU85825.1]
  QJR53_16400 [WWU85828.1]
  QJR53_19395 [WWU86369.1]
GT5
  QJR53_01185 (GlgA) [WWU89233.1]
GT9
  QJR53_19450 (RfaQ) [WWU86379.1]
  QJR53_22225 (RfaC) [WWU86850.1]
  QJR53_01510 [WWU87194.1]
  QJR53_22220 (RfaF) [WWU86849.1]
GT19
  QJR53_04885 (LpxB) [WWU87820.1]
GT26
  QJR53_21640 (WecG) [WWU89215.1]
GT28
  QJR53_18725 (MurG) [WWU86245.1]
GT30
  QJR53_22230 (WaaA) [WWU89224.1]
GT35
  QJR53_01190 (GlgP) [WWU87132.1]
  QJR53_01225 (MalP) [WWU87139.1]
GT41
  QJR53_22665 (fragment) [WWU89277.1]
  QJR53_17085 [WWU85956.1]
GT51
  QJR53_01320 (MrcA) [WWU87158.1]
  QJR53_02535 (MtgA) [WWU87381.1]
  QJR53_18440 (MrcB) [WWU86195.1]
  QJR53_05930 (PbpC) [WWU88013.1]
GT56
  QJR53_21650 [WWU86752.1]
GT60
  QJR53_14420 [WWU85474.1]
GT83
  QJR53_12365 (ArnT) [WWU85100.1]
GT84+GH189+GH94
  QJR53_16940 [WWU85929.1]
GT107
  QJR53_19095 [WWU86315.1]
GT119
  QJR53_18730 (FtsW) [WWU86246.1]
  QJR53_16065 (MrdB) [WWU85766.1]
GT120
  QJR53_21645 (WzyE) [WWU86751.1]
GT121
  QJR53_09410 (Waal-oS) [WWU89076.1]
  QJR53_19445 (Waal-pS) [WWU86378.1]
GTnc
  QJR53_19380 [WWU86366.1]
PL2
  QJR53_12795 [WWU85176.1]
  QJR53_00865 [WWU87069.1]
PL17
  QJR53_19830 [WWU86448.1]
PL22
  QJR53_12845 (OgL) [WWU85186.1]
PL38
  QJR53_15215 [WWU85624.1]
  QJR53_19800 [WWU86443.1]
  QJR53_19825 [WWU89191.1]
CE4+GH153
  QJR53_13205 (PgaB) [WWU85255.1]
CE8
  QJR53_19365 [WWU86363.1]
CE9
  QJR53_15915 (NagA) [WWU85743.1]
CE11
  QJR53_18695 (LpxC) [WWU86239.1]
CBM32
  QJR53_00870 [WWU87070.1]
CBM34+GH13
  QJR53_16845 (MalZ) [WWU85911.1]
CBM48+GH13
  QJR53_01175 (GlgX) [WWU87130.1]
  QJR53_01170 (GlgB) [WWU87129.1]
CBM50
  QJR53_10635 (MepM) [WWU88875.1]
  QJR53_18210 (NlpD) [WWU89174.1]
  QJR53_13065 (ActS) [WWU89119.1]
CBM50+CBM50
  QJR53_20245 (AmiB) [WWU89198.1]

Together, these records describe Yersinia enterocolitica Y201.